Valine, leucine and isoleucine degradation in Pseudonocardia oroxyli CGMCC 4 3143
Subsystem of EMBL GEMs Pseudonocardia oroxyli CGMCC 4 3143, a genome-scale metabolic model of Pseudonocardia oroxyli CGMCC 4 3143. It holds 4 reactions and 4 genes.
The model file names no subsystems; reactions are grouped by the subsystem or pathway that their identifiers have in BiGG, VMH, KEGG or MetaCyc, so a group may be only a fragment of its pathway.

1. 3-hydroxyacyl-CoA dehydratase (3-hydroxyisobutyryl-CoA) (mitochondria) (ECOAH12), EC 4.2.1.17
   H2O + 2-Methylprop-2-enoyl-CoA → (S)-3-Hydroxyisobutyryl-CoA  (cytosol)

2. 2 Methylprop 2 enoyl CoA  2 Methylbut 2 enoyl CoA (ECOAH9ir), EC 4.2.1.17
   H2O + Trans-2-Methylbut-2-enoyl-CoA ⇌ (S)-3-Hydroxy-2-methylbutyryl-CoA  (cytosol)
   Genes: WP_093085201.1 or WP_093086288.1

3. 3 hydroxyacyl CoA dehydrogenase  2 Methylacetoacetyl CoA (HACD9), EC 1.1.1.35
   Nicotinamide adenine dinucleotide + (S)-3-Hydroxy-2-methylbutyryl-CoA ⇌ H+ + Nicotinamide adenine dinucleotide - reduced + 2-Methyl-3-acetoacetyl-CoA  (cytosol)

4. 2-Methylacetyl-CoA thiolase (MACCOAT), EC 2.3.1.9
   Coenzyme A + 2-Methyl-3-acetoacetyl-CoA → Acetyl-CoA + Propanoyl-CoA  (cytosol)
   Genes: WP_093079909.1 or WP_093083168.1

Genes: WP_093085201.1, WP_093086288.1, WP_093079909.1, WP_093083168.1